Organism: Gracilibacillus halophilus YIM-C55.5. Proteins placed by automatic annotation (unreviewed entries).

Sub-pathway: CoA from (R)-pantothenate
Step 1 of 5: pantothenate kinase (EC 2.7.1.33). Genes: coaX (J416_04561, N4WTH9)
  (R)-pantothenate + ATP = (R)-4'-phosphopantothenate + ADP + H(+) [RHEA:16373]
Step 3 of 5: phosphopantothenoylcysteine decarboxylase (EC 4.1.1.36); phosphopantothenate--cysteine ligase (CTP) (EC 6.3.2.5). Genes: coaBC (J416_01079, N4WG92)
  N-[(R)-4-phosphopantothenoyl]-L-cysteine + H(+) = (R)-4'-phosphopantetheine + CO2 [RHEA:16793]
  (R)-4'-phosphopantothenate + L-cysteine + CTP = N-[(R)-4-phosphopantothenoyl]-L-cysteine + CMP + diphosphate + H(+) [RHEA:19397]
Step 4 of 5: pantetheine-phosphate adenylyltransferase (EC 2.7.7.3). Genes: coaD (J416_01364, N4WZ81)
  (R)-4'-phosphopantetheine + ATP + H(+) = 3'-dephospho-CoA + diphosphate [RHEA:19801]
Step 5 of 5: dephospho-CoA kinase (EC 2.7.1.24). Genes: coaE (J416_07702, N4W9X6)
  3'-dephospho-CoA + ATP = ADP + CoA + H(+) [RHEA:18245]

Pathway: coenzyme A biosynthesis (cofactor biosynthesis) in Gracilibacillus halophilus YIM-C55.5.
